UMP biosynthesis via salvage pathway in Fonsecaea multimorphosa CBS 102226

Class: Pyrimidine metabolism. Proteins placed by automatic annotation (unreviewed entries).

Sub-pathway: UMP from uridine
Step 1 of 1: uridine/cytidine kinase (EC 2.7.1.48). Genes: Z520_01822 (A0A0D2KEC0)
  cytidine + ATP = CMP + ADP + H(+) [RHEA:24674]
  uridine + ATP = UMP + ADP + H(+) [RHEA:16825]
